# CDON
Organism: Callithrix jacchus

Ligands in cell-cell communication lists:
1. DHH: listed by ConnectomeDB2025; inferred from the human pair; PMID 20519495
2. IHH: listed by ConnectomeDB2025; inferred from the human pair; PMID 20519495
3. SHH: listed by ConnectomeDB2025; inferred from the human pair; PMID 16647304, 17086203, 20519495
4. TDGF1: listed by ConnectomeDB2025; inferred from the human pair; PMID 32876567